# cell > motility > eukaryotes

Organism: Physcomitrium patens
Source: MapMan bin assignment (MapMan 3, cosmoss V1.6)

cell > motility > eukaryotes > basal bodies (30):
Pp1s41_59V6.1 Pp1s137_194V6.1 Pp1s148_61V6.1 Pp1s25_344V6.2 Pp1s237_42V6.1 Pp1s266_15V6.1 Pp1s14_33V6.1 Pp1s226_71V6.1 Pp1s19_23V6.1 Pp1s150_74V6.1 Pp1s106_22V6.1 Pp1s51_133V6.1 Pp1s112_54V6.1 Pp1s160_86V6.1 Pp1s215_63V6.1 Pp1s10_24V6.1 Pp1s10_211V6.1 Pp1s390_4V6.1 Pp1s137_232V6.1 Pp1s73_90V6.1 Pp1s165_60V6.1 Pp1s238_10V6.1 Pp1s234_17V6.1 Pp1s140_61V6.1 Pp1s226_91V6.1
Pp1s81_83V6.1 Pp1s73_133V6.1 Pp1s193_83V6.1 Pp1s53_91V6.1 Pp1s140_63V6.1

cell > motility > eukaryotes > flagellar associated proteins (33):
Pp1s112_67V6.1 Pp1s116_5V6.1 Pp1s116_7V6.1 Pp1s121_123V6.1 Pp1s128_48V6.2 Pp1s145_95V6.1 Pp1s156_60V6.1 Pp1s168_71V6.1 Pp1s185_95V6.1 Pp1s201_93V6.1 Pp1s21_397V6.1 Pp1s303_53V6.1 Pp1s309_62V6.1 Pp1s30_184V6.1 Pp1s31_339V6.1 Pp1s31_83V6.1 Pp1s32_128V6.1 Pp1s33_341V6.1 Pp1s358_22V6.1 Pp1s375_22V6.1 Pp1s43_34V6.1 Pp1s475_5V6.1 Pp1s475_5V6.2 Pp1s475_5V6.3 Pp1s475_5V6.4
Pp1s475_5V6.5 Pp1s545_2V6.1 Pp1s545_8V6.1 Pp1s545_8V6.2 Pp1s62_197V6.1 Pp1s70_284V6.1 Pp1s7_199V6.1 Pp1s9_330V6.1

cell > motility > eukaryotes > other (5):
Pp1s269_55V6.3, Pp1s269_55V6.2, Pp1s269_55V6.1, Pp1s148_67V6.1, Pp1s53_150V6.1

cell > motility > eukaryotes > deflagellation (5):
Pp1s160_86V6.1 Pp1s335_27V6.1 Pp1s101_76V6.1 Pp1s5_346V6.1 Pp1s112_54V6.1

cell > motility > eukaryotes > intraflagellar transport (32):
- Pp1s117_54V6.1
- Pp1s13_115V6.1
- Pp1s14_316V6.1
- Pp1s152_63V6.1
- Pp1s162_84V6.1
- Pp1s214_25V6.1
- Pp1s222_84V6.1
- Pp1s246_13V6.1
- Pp1s275_80V6.1
- Pp1s344_26V6.1
- Pp1s344_26V6.2
- Pp1s344_26V6.3
- Pp1s344_26V6.5
- Pp1s42_115V6.1
- Pp1s465_5V6.1
- Pp1s56_81V6.1
- Pp1s56_81V6.2
- Pp1s6_439V6.1
- Pp1s6_48V6.1
- Pp1s70_224V6.1
- Pp1s87_27V6.1
- Pp1s91_54V6.2
- Pp1s91_54V6.3
- Pp1s91_98V6.1
- Pp1s92_55V6.1
- Pp1s92_55V6.2
- Pp1s92_55V6.3
- Pp1s92_58V6.1
- Pp1s9_164V6.1
- Pp1s9_164V6.2
- Pp1s9_164V6.3
- Pp1s9_221V6.1

cell > motility > eukaryotes > axonemal dyneins (30):
- Pp1s130_271V6.1
- Pp1s9_164V6.1
- Pp1s92_55V6.1
- Pp1s344_26V6.1
- Pp1s214_25V6.1
- Pp1s344_26V6.5
- Pp1s117_54V6.1
- Pp1s160_86V6.1
- Pp1s91_54V6.2
- Pp1s13_215V6.1
- Pp1s4_436V6.1
- Pp1s91_54V6.3
- Pp1s9_164V6.2
- Pp1s226_27V6.2
- Pp1s9_164V6.3
- Pp1s92_55V6.2
- Pp1s92_58V6.1
- Pp1s120_132V6.1
- Pp1s42_115V6.1
- Pp1s13_105V6.2
- Pp1s112_54V6.1
- Pp1s4_436V6.2
- Pp1s226_27V6.1
- Pp1s292_16V6.1
- Pp1s92_55V6.3
- Pp1s178_134V6.1
- Pp1s222_84V6.1
- Pp1s41_95V6.1
- Pp1s344_26V6.3
- Pp1s344_26V6.2

cell > motility > eukaryotes > radial spoke (29):
Pp1s128_141V6.1 Pp1s507_5V6.1 Pp1s6_275V6.1 Pp1s218_7V6.1 Pp1s218_7V6.2 Pp1s83_34V6.1 Pp1s252_90V6.1 Pp1s85_186V6.1 Pp1s93_136V6.1 Pp1s85_170V6.1 Pp1s52_104V6.1 Pp1s85_169V6.1 Pp1s173_97V6.1 Pp1s199_35V6.1 Pp1s89_209V6.1 Pp1s9_173V6.1 Pp1s35_125V6.1 Pp1s78_215V6.1 Pp1s51_186V6.1 Pp1s193_84V6.1 Pp1s22_396V6.1 Pp1s335_29V6.1 Pp1s93_158V6.1 Pp1s154_15V6.1 Pp1s52_148V6.1
Pp1s42_283V6.1 Pp1s61_117V6.1 Pp1s187_22V6.1 Pp1s252_101V6.1

cell > motility > eukaryotes > central pair (27):
- Pp1s25_84V6.1
- Pp1s203_53V6.1
- Pp1s32_338V6.2
- Pp1s79_158V6.2
- Pp1s64_14V6.1
- Pp1s181_3V6.1
- Pp1s526_2V6.1
- Pp1s39_121V6.1
- Pp1s32_338V6.1
- Pp1s79_158V6.4
- Pp1s79_158V6.3
- Pp1s58_258V6.1
- Pp1s97_279V6.1
- Pp1s351_34V6.1
- Pp1s25_84V6.2
- Pp1s344_19V6.1
- Pp1s288_23V6.1
- Pp1s13_312V6.1
- Pp1s351_21V6.1
- Pp1s298_26V6.1
- Pp1s2_216V6.1
- Pp1s91_109V6.1
- Pp1s1_213V6.1
- Pp1s32_338V6.3
- Pp1s79_158V6.1
- Pp1s18_255V6.1
- Pp1s40_127V6.1

cell > motility > eukaryotes > dynein regulatory complex (DRC) (2):
- Pp1s229_47V6.2
- Pp1s4_340V6.1

cell > motility > eukaryotes > flagellar membrane proteins (5):
- Pp1s189_77V6.1
- Pp1s24_101V6.1
- Pp1s24_101V6.2
- Pp1s28_13V6.1
- Pp1s68_109V6.1

cell > motility > eukaryotes > flagellar adhesion and gamete fusion (4):
- Pp1s227_23V6.1
- Pp1s55_98V6.1
- Pp1s32_160V6.1
- Pp1s352_29V6.1

Identifier: 31.6.1
Parent bin: cell > motility
Child terms with annotated genes: cell > motility > eukaryotes > basal bodies (30); cell > motility > eukaryotes > flagellar associated proteins (33); cell > motility > eukaryotes > other (5); cell > motility > eukaryotes > deflagellation (5); cell > motility > eukaryotes > intraflagellar transport (32); cell > motility > eukaryotes > axonemal dyneins (30); cell > motility > eukaryotes > radial spoke (29); cell > motility > eukaryotes > central pair (27); cell > motility > eukaryotes > dynein regulatory complex (DRC) (2); cell > motility > eukaryotes > flagellar membrane proteins (5); cell > motility > eukaryotes > flagellar adhesion and gamete fusion (4)
